Organism: Paecilomyces variotii No. 5. Proteins placed by automatic annotation (unreviewed entries).

Member: phosphatidylethanolamine N-methyltransferase (EC 2.1.1.17). Genes: PVAR5_0301 (V5FT00)
  a 1,2-diacyl-sn-glycero-3-phosphoethanolamine + S-adenosyl-L-methionine = a 1,2-diacyl-sn-glycero-3-phospho-N-methylethanolamine + S-adenosyl-L-homocysteine + H(+) [RHEA:11164]
Member: phosphatidyl-N-methylethanolamine N-methyltransferase (EC 2.1.1.71). Genes: PVAR5_4495 (V5FEJ3)
  a 1,2-diacyl-sn-glycero-3-phospho-N,N-dimethylethanolamine + S-adenosyl-L-methionine = a 1,2-diacyl-sn-glycero-3-phosphocholine + S-adenosyl-L-homocysteine + H(+) [RHEA:32739]
  a 1,2-diacyl-sn-glycero-3-phospho-N-methylethanolamine + S-adenosyl-L-methionine = a 1,2-diacyl-sn-glycero-3-phospho-N,N-dimethylethanolamine + S-adenosyl-L-homocysteine + H(+) [RHEA:32735]

Pathway: phosphatidylcholine biosynthesis (phospholipid metabolism) in Paecilomyces variotii No. 5.
